Cyclic 2,3-diphosphoglycerate biosynthesis in Methanobacterium lacus

Class: Thermoadapter biosynthesis. Proteins placed by automatic annotation (unreviewed entries).

Sub-pathway: cyclic 2,3-diphosphoglycerate from 2-phospho-D-glycerate
Step 1 of 2: 2-phosphoglycerate kinase (EC 2.7.2.16). Genes: pgk2 (Metbo_0705, F0TAT0)
  (2R)-2-phosphoglycerate + ATP = (2R)-2,3-bisphosphoglycerate + ADP + H(+) [RHEA:42408]
